Chloroalkane and chloroalkene degradation - Frederiksenia canicola
KEGG pathway fcl00625
Organism: Frederiksenia canicola (Prokaryotes > Bacteria > other Gammaproteobacteria > Frederiksenia)
Projected from a reference pathway through KEGG orthologs, so not all of it need apply to this organism.
Class: Metabolism > Xenobiotics biodegradation and metabolism

[Reactions]
trans-3-Chloro-2-propene-1-ol => trans-3-Chloroallyl aldehyde. trans-3-Chloro-2-propene-1-ol + NAD+ <=> trans-3-Chloroallyl aldehyde + NADH + H+ (R05233, EC 1.1.1.1). Catalysed by acetaldehyde dehydrogenase / alcohol dehydrogenase: A4G17_05945.
cis-3-Chloro-2-propene-1-ol => cis-3-Chloroallyl aldehyde. cis-3-Chloro-2-propene-1-ol + NAD+ <=> cis-3-Chloroallyl aldehyde + NADH + H+ (R05234, EC 1.1.1.1). Catalysed by acetaldehyde dehydrogenase / alcohol dehydrogenase: A4G17_05945.
